XMP biosynthesis via de novo pathway in Izhakiella australiensis

Class: Purine metabolism. Proteins placed by automatic annotation (unreviewed entries).

Sub-pathway: XMP from IMP
Step 1 of 1: IMP dehydrogenase (EC 1.1.1.205). Genes: guaB (BTJ39_19690, A0A1S8YET5)
  IMP + NAD(+) + H2O = XMP + NADH + H(+) [RHEA:11708]
